MapMan bin: Cell cycle organisation > mitosis and meiosis > sister chromatid separation > spindle assembly checkpoint machinery > mitotic checkpoint kinase (MPS1)
Species: Beta vulgaris
Database: MapMan bin assignment (PLAZA 5.0)
Identifier: 13.3.4.5.6
Parent bin: Cell cycle organisation > mitosis and meiosis > sister chromatid separation > spindle assembly checkpoint machinery

Genes assigned to this bin (1):
- EL10Ac1g00020
